Legionella pneumophila D-7630
=============================

Carbohydrate-active enzymes of this genome, by CAZy family (locus or protein name [GenBank protein]).
Taxonomy ID: 446
Lineage: cellular organisms; Bacteria; Pseudomonadati; Pseudomonadota; Gammaproteobacteria; Legionellales; Legionellaceae; Legionella
Glycoside Hydrolases (GH) in 19 proteins; GlycosylTransferases (GT) in 19 proteins; Carbohydrate Esterases (CE) in 2 proteins; Auxiliary Activitys (AA) in 1 proteins; Carbohydrate-Binding Modules (CBM) in 6 proteins

GH3 (2): A5479_06045 [ANH18535.1]; A5479_04510 [ANH18250.1]
GH5 (1): A5479_09515 [ANH19186.1]
GH13 (3): A5479_08285 [ANH18964.1]; A5479_08295 [ANH18966.1]; A5479_12990 [ANH19829.1]
GH15 (1): A5479_02140 [ANH17812.1]
GH18 (2): A5479_11210 [ANH19500.1]; A5479_05665 [ANH18465.1]
GH23 (1): A5479_03330 [ANH20295.1]
GH23+CBM50+CBM50 (1): A5479_05695 [ANH18470.1]
GH23+CBM50+CBM50+CBM50 (1): A5479_06370 [ANH18598.1]
GH73 (1): A5479_06245 (FlgJ) [ANH18574.1]
GH102 (2): A5479_09965 [ANH19274.1]; A5479_13075 [ANH19845.1]
GH103 (2): A5479_09295 [ANH19149.1]; A5479_14940 [ANH20193.1]
GHnc (2): A5479_06925 [ANH18708.1]; A5479_07425 [ANH18804.1]
GT2 (5): A5479_03950 [ANH18144.1]; A5479_12720 [ANH19777.1]; A5479_03945 [ANH18143.1]; A5479_06905 [ANH18704.1]; A5479_04175 [ANH18186.1]
GT4 (2): A5479_14825 [ANH20172.1]; A5479_08070 [ANH20332.1]
GT9 (1): A5479_13790 [ANH19980.1]
GT19 (1): A5479_06725 [ANH18668.1]
GT28 (1): A5479_04120 [ANH18177.1]
GT30 (1): A5479_11840 [ANH19617.1]
GT32 (1): A5479_09890 [ANH19259.1]
GT51 (2): A5479_04715 [ANH18290.1]; A5479_08245 [ANH18957.1]
GT88 (2): A5479_07320 [ANH18783.1]; A5479_06710 [ANH18665.1]
GT119 (2): A5479_13385 [ANH19903.1]; A5479_06740 [ANH18671.1]
GT121 (1): A5479_04180 [ANH20304.1]
CE4 (1): A5479_08095 [ANH18928.1]
CE11 (1): A5479_13350 [ANH19896.1]
AA10+CBM73 (1): A5479_01030 [ANH17613.1]
CBM50 (3): A5479_13810 [ANH20380.1]; A5479_13290 [ANH19884.1]; A5479_06320 [ANH18588.1]